Fatty acid biosynthesis - Actinomadura graeca
KEGG pathway agra00061
Organism: Actinomadura graeca (Prokaryotes > Bacteria > Actinomycetota > Actinomadura)
Derived from the reference map by orthology, which does not show that the pathway is active here.
Class: Metabolism > Lipid metabolism

[Fatty acid biosynthesis, initiation (module M00082, partly present)]
1. Acetyl-CoA <=> Malonyl-CoA. ATP + Acetyl-CoA + HCO3- <=> ADP + Orthophosphate + Malonyl-CoA (R00742, EC 6.4.1.2). Catalysed by acetyl-CoA carboxylase, biotin carboxylase subunit: AGRA3207_001924, AGRA3207_002374, AGRA3207_006017; acetyl-CoA carboxylase biotin carboxyl carrier protein: AGRA3207_001925, AGRA3207_002375; acetyl-CoA/propionyl-CoA/long-chain acyl-CoA carboxylase, biotin carboxylase, biotin carboxyl carrier protein: AGRA3207_003048, AGRA3207_004554.
2. Malonyl-CoA => Malonyl-[acyl-carrier protein]. Malonyl-CoA + Acyl-carrier protein <=> CoA + Malonyl-[acyl-carrier protein] (R01626, EC 2.3.1.39). Catalysed by [acyl-carrier-protein] S-malonyltransferase: AGRA3207_000380, AGRA3207_001556.
3. From the substrate of step 1: Acetyl-CoA => Acetyl-[acyl-carrier protein]. Reaction R01624. No gene is listed for this step.
4. Acetyl-[acyl-carrier protein] + Malonyl-[acyl-carrier protein] => Acetoacetyl-[acp]. Acetyl-[acyl-carrier protein] + Malonyl-[acyl-carrier protein] <=> Acetoacetyl-[acp] + CO2 + Acyl-carrier protein (R04355, EC 2.3.1.179). Catalysed by 3-oxoacyl-[acyl-carrier-protein] synthase II: AGRA3207_001559, AGRA3207_002236, AGRA3207_002238, AGRA3207_003370, AGRA3207_002237.
Alternative to steps 3-4: Acetyl-CoA + Malonyl-[acyl-carrier protein] => Acetoacetyl-[acp]. Acetyl-CoA + Malonyl-[acyl-carrier protein] <=> Acetoacetyl-[acp] + CoA + CO2 (R10707, EC 2.3.1.180). Catalysed by 3-oxoacyl-[acyl-carrier-protein] synthase III: AGRA3207_001557, AGRA3207_005116.

[Further reactions]
Acetoacetyl-[acp] <=> (3R)-3-Hydroxybutanoyl-[acyl-carrier protein]. (3R)-3-Hydroxybutanoyl-[acyl-carrier protein] + NADP+ <=> Acetoacetyl-[acp] + NADPH + H+ (R04533, EC 1.1.1.100). Catalysed by 3-oxoacyl-[acyl-carrier protein] reductase: AGRA3207_000537, AGRA3207_000854, fabG (AGRA3207_002233), AGRA3207_002384, AGRA3207_005104.
But-2-enoyl-[acyl-carrier protein] <=> Butyryl-[acp]. Butyryl-[acp] + NAD+ <=> But-2-enoyl-[acyl-carrier protein] + NADH + H+ (R04429, EC 1.3.1.9). Catalysed by enoyl-[acyl-carrier protein] reductase II: AGRA3207_002365.
But-2-enoyl-[acyl-carrier protein] <=> Butyryl-[acp]. Butyryl-[acp] + NADP+ <=> But-2-enoyl-[acyl-carrier protein] + NADPH + H+ (R04430, EC 1.3.1.104). Catalysed by enoyl-[acyl-carrier protein] reductase III: AGRA3207_002235.
Butyryl-[acp] + Malonyl-[acyl-carrier protein] => 3-Oxohexanoyl-[acp]. Butyryl-[acp] + Malonyl-[acyl-carrier protein] <=> 3-Oxohexanoyl-[acp] + CO2 + Acyl-carrier protein (R04952, EC 2.3.1.179). Catalysed by 3-oxoacyl-[acyl-carrier-protein] synthase II: AGRA3207_001559, AGRA3207_002236, AGRA3207_002238, AGRA3207_003370, AGRA3207_002237.
3-Oxohexanoyl-[acp] <=> (3R)-3-Hydroxyhexanoyl-[acyl-carrier protein]. (3R)-3-Hydroxyhexanoyl-[acyl-carrier protein] + NADP+ <=> 3-Oxohexanoyl-[acp] + NADPH + H+ (R04953, EC 1.1.1.100). Catalysed by 3-oxoacyl-[acyl-carrier protein] reductase: AGRA3207_000537, AGRA3207_000854, fabG, AGRA3207_002384, AGRA3207_005104.
trans-Hex-2-enoyl-[acp] <=> Hexanoyl-[acp]. Hexanoyl-[acp] + NAD+ <=> trans-Hex-2-enoyl-[acp] + NADH + H+ (R04955, EC 1.3.1.9). Catalysed by enoyl-[acyl-carrier protein] reductase II: AGRA3207_002365.
trans-Hex-2-enoyl-[acp] <=> Hexanoyl-[acp]. Hexanoyl-[acp] + NADP+ <=> trans-Hex-2-enoyl-[acp] + NADPH + H+ (R04956, EC 1.3.1.104). Catalysed by enoyl-[acyl-carrier protein] reductase III: AGRA3207_002235.
Hexanoyl-[acp] + Malonyl-[acyl-carrier protein] => 3-Oxooctanoyl-[acp]. Hexanoyl-[acp] + Malonyl-[acyl-carrier protein] <=> 3-Oxooctanoyl-[acp] + CO2 + Acyl-carrier protein (R04957, EC 2.3.1.179). Catalysed by 3-oxoacyl-[acyl-carrier-protein] synthase II: AGRA3207_001559, AGRA3207_002236, AGRA3207_002238, AGRA3207_003370, AGRA3207_002237.
3-Oxooctanoyl-[acp] <=> (3R)-3-Hydroxyoctanoyl-[acyl-carrier protein]. (3R)-3-Hydroxyoctanoyl-[acyl-carrier protein] + NADP+ <=> 3-Oxooctanoyl-[acp] + NADPH + H+ (R04536, EC 1.1.1.100). Catalysed by 3-oxoacyl-[acyl-carrier protein] reductase: AGRA3207_000537, AGRA3207_000854, fabG, AGRA3207_002384, AGRA3207_005104.
trans-Oct-2-enoyl-[acp] <=> Octanoyl-[acp]. Octanoyl-[acp] + NAD+ <=> trans-Oct-2-enoyl-[acp] + NADH + H+ (R04958, EC 1.3.1.9). Catalysed by enoyl-[acyl-carrier protein] reductase II: AGRA3207_002365.
trans-Oct-2-enoyl-[acp] <=> Octanoyl-[acp]. Octanoyl-[acp] + NADP+ <=> trans-Oct-2-enoyl-[acp] + NADPH + H+ (R04959, EC 1.3.1.104). Catalysed by enoyl-[acyl-carrier protein] reductase III: AGRA3207_002235.
Octanoyl-[acp] + Malonyl-[acyl-carrier protein] => 3-Oxodecanoyl-[acp]. Octanoyl-[acp] + Malonyl-[acyl-carrier protein] <=> 3-Oxodecanoyl-[acp] + CO2 + Acyl-carrier protein (R04960, EC 2.3.1.179). Catalysed by 3-oxoacyl-[acyl-carrier-protein] synthase II: AGRA3207_001559, AGRA3207_002236, AGRA3207_002238, AGRA3207_003370, AGRA3207_002237.
3-Oxodecanoyl-[acp] <=> (3R)-3-Hydroxydecanoyl-[acyl-carrier protein]. (3R)-3-Hydroxydecanoyl-[acyl-carrier protein] + NADP+ <=> 3-Oxodecanoyl-[acp] + NADPH (R04534, EC 1.1.1.100). Catalysed by 3-oxoacyl-[acyl-carrier protein] reductase: AGRA3207_000537, AGRA3207_000854, fabG, AGRA3207_002384, AGRA3207_005104.
trans-Dec-2-enoyl-[acp] <=> Decanoyl-[acp]. Decanoyl-[acp] + NAD+ <=> trans-Dec-2-enoyl-[acp] + NADH + H+ (R04961, EC 1.3.1.9). Catalysed by enoyl-[acyl-carrier protein] reductase II: AGRA3207_002365.
trans-Dec-2-enoyl-[acp] <=> Decanoyl-[acp]. Decanoyl-[acp] + NADP+ <=> trans-Dec-2-enoyl-[acp] + NADPH + H+ (R04962, EC 1.3.1.104). Catalysed by enoyl-[acyl-carrier protein] reductase III: AGRA3207_002235.
Decanoyl-[acp] + Malonyl-[acyl-carrier protein] => 3-Oxododecanoyl-[acp]. Decanoyl-[acp] + Malonyl-[acyl-carrier protein] <=> 3-Oxododecanoyl-[acp] + CO2 + Acyl-carrier protein (R04963, EC 2.3.1.179). Catalysed by 3-oxoacyl-[acyl-carrier-protein] synthase II: AGRA3207_001559, AGRA3207_002236, AGRA3207_002238, AGRA3207_003370, AGRA3207_002237.
3-Oxododecanoyl-[acp] <=> (3R)-3-Hydroxydodecanoyl-[acyl-carrier protein]. (3R)-3-Hydroxydodecanoyl-[acyl-carrier protein] + NADP+ <=> 3-Oxododecanoyl-[acp] + NADPH + H+ (R04964, EC 1.1.1.100). Catalysed by 3-oxoacyl-[acyl-carrier protein] reductase: AGRA3207_000537, AGRA3207_000854, fabG, AGRA3207_002384, AGRA3207_005104.
trans-Dodec-2-enoyl-[acp] <=> Dodecanoyl-[acyl-carrier protein]. Dodecanoyl-[acyl-carrier protein] + NAD+ <=> trans-Dodec-2-enoyl-[acp] + NADH + H+ (R04724, EC 1.3.1.9). Catalysed by enoyl-[acyl-carrier protein] reductase II: AGRA3207_002365.
trans-Dodec-2-enoyl-[acp] <=> Dodecanoyl-[acyl-carrier protein]. Dodecanoyl-[acyl-carrier protein] + NADP+ <=> trans-Dodec-2-enoyl-[acp] + NADPH + H+ (R04725, EC 1.3.1.104). Catalysed by enoyl-[acyl-carrier protein] reductase III: AGRA3207_002235.
Dodecanoyl-[acyl-carrier protein] + Malonyl-[acyl-carrier protein] => 3-Oxotetradecanoyl-[acp]. Dodecanoyl-[acyl-carrier protein] + Malonyl-[acyl-carrier protein] <=> 3-Oxotetradecanoyl-[acp] + CO2 + Acyl-carrier protein (R04726, EC 2.3.1.179). Catalysed by 3-oxoacyl-[acyl-carrier-protein] synthase II: AGRA3207_001559, AGRA3207_002236, AGRA3207_002238, AGRA3207_003370, AGRA3207_002237.
3-Oxotetradecanoyl-[acp] <=> (3R)-3-Hydroxytetradecanoyl-[acyl-carrier protein]. (3R)-3-Hydroxytetradecanoyl-[acyl-carrier protein] + NADP+ <=> 3-Oxotetradecanoyl-[acp] + NADPH + H+ (R04566, EC 1.1.1.100). Catalysed by 3-oxoacyl-[acyl-carrier protein] reductase: AGRA3207_000537, AGRA3207_000854, fabG, AGRA3207_002384, AGRA3207_005104.
trans-Tetradec-2-enoyl-[acp] <=> Tetradecanoyl-[acp]. Tetradecanoyl-[acp] + NAD+ <=> trans-Tetradec-2-enoyl-[acp] + NADH + H+ (R04966, EC 1.3.1.9). Catalysed by enoyl-[acyl-carrier protein] reductase II: AGRA3207_002365.
trans-Tetradec-2-enoyl-[acp] <=> Tetradecanoyl-[acp]. Tetradecanoyl-[acp] + NADP+ <=> trans-Tetradec-2-enoyl-[acp] + NADPH + H+ (R04967, EC 1.3.1.104). Catalysed by enoyl-[acyl-carrier protein] reductase III: AGRA3207_002235.
Tetradecanoyl-[acp] + Malonyl-[acyl-carrier protein] => 3-Oxohexadecanoyl-[acp]. Tetradecanoyl-[acp] + Malonyl-[acyl-carrier protein] <=> 3-Oxohexadecanoyl-[acp] + CO2 + Acyl-carrier protein (R04968, EC 2.3.1.179). Catalysed by 3-oxoacyl-[acyl-carrier-protein] synthase II: AGRA3207_001559, AGRA3207_002236, AGRA3207_002238, AGRA3207_003370, AGRA3207_002237.
3-Oxohexadecanoyl-[acp] <=> (3R)-3-Hydroxypalmitoyl-[acyl-carrier protein]. (3R)-3-Hydroxypalmitoyl-[acyl-carrier protein] + NADP+ <=> 3-Oxohexadecanoyl-[acp] + NADPH + H+ (R04543, EC 1.1.1.100). Catalysed by 3-oxoacyl-[acyl-carrier protein] reductase: AGRA3207_000537, AGRA3207_000854, fabG, AGRA3207_002384, AGRA3207_005104.
trans-Hexadec-2-enoyl-[acp] <=> Hexadecanoyl-[acp]. Hexadecanoyl-[acp] + NAD+ <=> trans-Hexadec-2-enoyl-[acp] + NADH + H+ (R04969, EC 1.3.1.9). Catalysed by enoyl-[acyl-carrier protein] reductase II: AGRA3207_002365.
trans-Hexadec-2-enoyl-[acp] <=> Hexadecanoyl-[acp]. Hexadecanoyl-[acp] + NADP+ <=> trans-Hexadec-2-enoyl-[acp] + NADPH + H+ (R04970, EC 1.3.1.104). Catalysed by enoyl-[acyl-carrier protein] reductase III: AGRA3207_002235.
Hexadecanoic acid => Palmitoyl-CoA. ATP + Hexadecanoic acid + CoA <=> AMP + Palmitoyl-CoA + Diphosphate (R01280, EC 6.2.1.3). Catalysed by long-chain-fatty-acid---CoA ligase: AGRA3207_001385, AGRA3207_001646, AGRA3207_002841, AGRA3207_006757.
Acyl-[acyl-carrier protein] + Malonyl-[acyl-carrier protein] => 3-Oxoacyl-[acyl-carrier protein]. Acyl-[acyl-carrier protein] + Malonyl-[acyl-carrier protein] <=> 3-Oxoacyl-[acyl-carrier protein] + CO2 + Acyl-carrier protein (R02768, EC 2.3.1.179). Catalysed by 3-oxoacyl-[acyl-carrier-protein] synthase II: AGRA3207_001559, AGRA3207_002236, AGRA3207_002238, AGRA3207_003370, AGRA3207_002237.
3-Oxoacyl-[acyl-carrier protein] <=> (3R)-3-Hydroxyacyl-[acyl-carrier protein]. (3R)-3-Hydroxyacyl-[acyl-carrier protein] + NADP+ <=> 3-Oxoacyl-[acyl-carrier protein] + NADPH + H+ (R02767, EC 1.1.1.100). Catalysed by 3-oxoacyl-[acyl-carrier protein] reductase: AGRA3207_000537, AGRA3207_000854, fabG, AGRA3207_002384, AGRA3207_005104.
trans-2,3-Dehydroacyl-[acyl-carrier protein] <=> Acyl-[acyl-carrier protein]. Acyl-[acyl-carrier protein] + NAD+ <=> trans-2,3-Dehydroacyl-[acyl-carrier protein] + NADH + H+ (R01403, EC 1.3.1.9). Catalysed by enoyl-[acyl-carrier protein] reductase II: AGRA3207_002365.
trans-2,3-Dehydroacyl-[acyl-carrier protein] <=> Acyl-[acyl-carrier protein]. Acyl-[acyl-carrier protein] + NADP+ <=> trans-2,3-Dehydroacyl-[acyl-carrier protein] + NADPH + H+ (R01404, EC 1.3.1.104). Catalysed by enoyl-[acyl-carrier protein] reductase III: AGRA3207_002235.
Hexadecanoyl-[acp] + Malonyl-[acyl-carrier protein] => 3-Oxostearoyl-[acp]. Hexadecanoyl-[acp] + Malonyl-[acyl-carrier protein] <=> 3-Oxostearoyl-[acp] + Acyl-carrier protein + CO2 (R07762, EC 2.3.1.179). Catalysed by 3-oxoacyl-[acyl-carrier-protein] synthase II: AGRA3207_001559, AGRA3207_002236, AGRA3207_002238, AGRA3207_003370, AGRA3207_002237.
3-Oxostearoyl-[acp] <=> (3R)-3-Hydroxyoctadecanoyl-[acyl-carrier protein]. 3-Oxostearoyl-[acp] + NADPH + H+ <=> (3R)-3-Hydroxyoctadecanoyl-[acyl-carrier protein] + NADP+ (R07763, EC 1.1.1.100). Catalysed by 3-oxoacyl-[acyl-carrier protein] reductase: AGRA3207_000537, AGRA3207_000854, fabG, AGRA3207_002384, AGRA3207_005104.
(2E)-Octadecenoyl-[acp] <=> Octadecanoyl-[acyl-carrier protein]. (2E)-Octadecenoyl-[acp] + NADH + H+ <=> Octadecanoyl-[acyl-carrier protein] + NAD+ (R07765, EC 1.3.1.9). Catalysed by enoyl-[acyl-carrier protein] reductase II: AGRA3207_002365.
Octadecanoyl-[acyl-carrier protein] => Oleoyl-[acyl-carrier protein]. Octadecanoyl-[acyl-carrier protein] + 2 Reduced ferredoxin + Oxygen + 2 H+ <=> Oleoyl-[acyl-carrier protein] + 2 Oxidized ferredoxin + 2 H2O (R03370, EC 1.14.19.2). Catalysed by acyl-[acyl-carrier protein] desaturase: AGRA3207_004990, AGRA3207_006178.
Hexadecanoyl-[acp] => Hexadecenoyl-[acyl-carrier protein]. Hexadecanoyl-[acp] + 2 Reduced ferredoxin + Oxygen + 2 H+ <=> Hexadecenoyl-[acyl-carrier protein] + 2 Oxidized ferredoxin + 2 H2O (R08161, EC 1.14.19.2). Catalysed by acyl-[acyl-carrier protein] desaturase: AGRA3207_004990, AGRA3207_006178.
Long-chain fatty acid => Long-chain acyl-CoA. ATP + Long-chain fatty acid + CoA <=> AMP + Diphosphate + Long-chain acyl-CoA (R00390, EC 6.2.1.3). Catalysed by long-chain-fatty-acid---CoA ligase: AGRA3207_001385, AGRA3207_001646, AGRA3207_002841, AGRA3207_006757.

[Compounds on the reference map, across all species]
Acetyl-CoA; Malonyl-CoA; Palmitoyl-CoA; Acyl-[acyl-carrier protein]; Acyl-carrier protein; Hexadecanoic acid; Malonate; Long-chain fatty acid; 3-Oxoacyl-[acyl-carrier protein]; trans-2,3-Dehydroacyl-[acyl-carrier protein]; (9Z)-Octadecenoic acid; Oleoyl-[acyl-carrier protein]; Malonyl-[acyl-carrier protein]; (3R)-3-Hydroxyacyl-[acyl-carrier protein]; Octadecanoic acid; Decanoic acid; Dodecanoic acid; Long-chain acyl-CoA; Acetyl-[acyl-carrier protein]; Octadecanoyl-[acyl-carrier protein]; cis-Dec-3-enoyl-[acp]; But-2-enoyl-[acyl-carrier protein]; (3R)-3-Hydroxybutanoyl-[acyl-carrier protein]; (3R)-3-Hydroxydecanoyl-[acyl-carrier protein]; (3R)-3-Hydroxyoctanoyl-[acyl-carrier protein]; (3R)-3-Hydroxypalmitoyl-[acyl-carrier protein]; (3R)-3-Hydroxytetradecanoyl-[acyl-carrier protein]; Dodecanoyl-[acyl-carrier protein]; Acetoacetyl-[acp]; Butyryl-[acp]; 3-Oxohexanoyl-[acp]; (3R)-3-Hydroxyhexanoyl-[acyl-carrier protein]; trans-Hex-2-enoyl-[acp]; Hexanoyl-[acp]; 3-Oxooctanoyl-[acp]; trans-Oct-2-enoyl-[acp]; Octanoyl-[acp]; 3-Oxodecanoyl-[acp]; trans-Dec-2-enoyl-[acp]; Decanoyl-[acp]; 3-Oxododecanoyl-[acp]; (3R)-3-Hydroxydodecanoyl-[acyl-carrier protein]; trans-Dodec-2-enoyl-[acp]; 3-Oxotetradecanoyl-[acp]; trans-Tetradec-2-enoyl-[acp]; Tetradecanoyl-[acp]; 3-Oxohexadecanoyl-[acp]; trans-Hexadec-2-enoyl-[acp]; Hexadecanoyl-[acp]; Octanoic acid; Tetradecanoic acid; (9Z)-Hexadecenoic acid; 3-Oxostearoyl-[acp]; (3R)-3-Hydroxyoctadecanoyl-[acyl-carrier protein]; (2E)-Octadecenoyl-[acp]; Hexadecenoyl-[acyl-carrier protein]; Long-chain acyl-[acyl-carrier protein]; n-7 Unsaturated acyl-[acyl-carrier protein]

[Modules complete in this genome]
beta-Oxidation, acyl-CoA synthesis (M00086)

[Related pathways]
Citrate cycle (TCA cycle); Fatty acid degradation; beta-Alanine metabolism; Glycerolipid metabolism; Glycerophospholipid metabolism; Pyruvate metabolism; Lipoic acid metabolism
